EMBL GEMs Asaccharospora irregularis DSM 2635: Cell Envelope Biosynthesis
Organism: Asaccharospora irregularis DSM 2635
91 reactions and 32 genes.
The model file names no subsystems; reactions are grouped by the subsystem or pathway that their identifiers have in BiGG, VMH, KEGG or MetaCyc, so a group may be only a fragment of its pathway.

1. 3-oxoacyl-[acyl-carrier-protein] reductase (n-C4:0) (3OAR40), EC 1.1.1.100
   Acetoacetyl-ACP + H+ + NADPH <=> (3R)-3-Hydroxyacyl-[acyl-carrier protein] + NADP+  (cytosol)
   Genes: WP_073123439.1 or WP_073126336.1

2. 3-hydroxyacyl-[acyl-carrier-protein] dehydratase (n-C4:0) (3HAD40), EC 4.2.1.58
   (3R)-3-Hydroxyacyl-[acyl-carrier protein] => But-2-enoyl-[acyl-carrier protein] + H2O  (cytosol)
   Genes: WP_073126179.1

3. Enoyl-[acyl-carrier-protein] reductase (NADH) (n-C4:0) (EAR40x), EC 2.3.1.-
   But-2-enoyl-[acyl-carrier protein] + H+ + NADH => Butyryl-ACP (n-C4:0ACP) + NAD+  (cytosol)
   Genes: WP_073123728.1

4. 3-oxoacyl-[acyl-carrier-protein] synthase (n-C6:0) (3OAS60), EC 2.3.1.86
   Butyryl-ACP (n-C4:0ACP) + H+ + Malonyl-[acyl-carrier protein] => 3-Oxohexanoyl-[acyl-carrier protein] + Acyl carrier protein + CO2  (cytosol)
   Genes: WP_073123435.1 or WP_073123443.1

5. 3-oxoacyl-[acyl-carrier-protein] reductase (n-C6:0) (3OAR60), EC 2.3.1.86
   3-Oxohexanoyl-[acyl-carrier protein] + H+ + NADPH <=> (R)-3-Hydroxyhexanoyl-[acyl-carrier protein] + NADP+  (cytosol)
   Genes: WP_073123439.1 or WP_073126336.1

6. 3-hydroxyacyl-[acyl-carrier-protein] dehydratase (n-C6:0) (3HAD60), EC 4.2.1.59
   (R)-3-Hydroxyhexanoyl-[acyl-carrier protein] => H2O + Trans-Hex-2-enoyl-[acyl-carrier protein]  (cytosol)
   Genes: WP_073126179.1

7. Enoyl-[acyl-carrier-protein] reductase (NADH) (n-C6:0) (EAR60x), EC 2.3.1.-
   H+ + NADH + Trans-Hex-2-enoyl-[acyl-carrier protein] => Hexanoyl-ACP (n-C6:0ACP) + NAD+  (cytosol)
   Genes: WP_073123728.1

8. 3-oxoacyl-[acyl-carrier-protein] synthase (n-C8:0) (3OAS80), EC 2.3.1.86
   H+ + Hexanoyl-ACP (n-C6:0ACP) + Malonyl-[acyl-carrier protein] => 3-Oxooctanoyl-[acyl-carrier protein] + Acyl carrier protein + CO2  (cytosol)
   Genes: WP_073123435.1 or WP_073123443.1

9. 3-oxoacyl-[acyl-carrier-protein] reductase (n-C8:0) (3OAR80), EC 2.3.1.86
   3-Oxooctanoyl-[acyl-carrier protein] + H+ + NADPH <=> (R)-3-Hydroxyoctanoyl-[acyl-carrier protein] + NADP+  (cytosol)
   Genes: WP_073123439.1 or WP_073126336.1

10. 3-hydroxyacyl-[acyl-carrier-protein] dehydratase (n-C8:0) (3HAD80), EC 4.2.1.59
   (R)-3-Hydroxyoctanoyl-[acyl-carrier protein] => H2O + Trans-Oct-2-enoyl-[acyl-carrier protein]  (cytosol)
   Genes: WP_073126179.1

11. Enoyl-[acyl-carrier-protein] reductase (NADH) (n-C8:0) (EAR80x), EC 2.3.1.-
   H+ + NADH + Trans-Oct-2-enoyl-[acyl-carrier protein] => NAD+ + Octanoyl-ACP (n-C8:0ACP)  (cytosol)
   Genes: WP_073123728.1

12. 3-oxoacyl-[acyl-carrier-protein] synthase (n-C10:0) (3OAS100), EC 2.3.1.86
   H+ + Malonyl-[acyl-carrier protein] + Octanoyl-ACP (n-C8:0ACP) => 3-Oxodecanoyl-[acyl-carrier protein] + Acyl carrier protein + CO2  (cytosol)
   Genes: WP_073123435.1 or WP_073123443.1

13. 3-oxoacyl-[acyl-carrier-protein] reductase (n-C10:0) (3OAR100), EC 2.3.1.86
   3-Oxodecanoyl-[acyl-carrier protein] + H+ + NADPH <=> (R)-3-Hydroxydecanoyl-[acyl-carrier protein] + NADP+  (cytosol)
   Genes: WP_073123439.1 or WP_073126336.1

14. 3-hydroxyacyl-[acyl-carrier-protein] dehydratase (n-C10:0) (3HAD100), EC 4.2.1.59
   (R)-3-Hydroxydecanoyl-[acyl-carrier protein] => H2O + Trans-Dec-2-enoyl-[acyl-carrier protein]  (cytosol)
   Genes: WP_073126179.1

15. Enoyl-[acyl-carrier-protein] reductase (NADH) (n-C10:0) (EAR100x), EC 2.3.1.-
   H+ + NADH + Trans-Dec-2-enoyl-[acyl-carrier protein] => Decanoyl-ACP (n-C10:0ACP) + NAD+  (cytosol)
   Genes: WP_073123728.1

16. 3-oxoacyl-[acyl-carrier-protein] synthase (n-C12:0) (3OAS120), EC 2.3.1.86
   Decanoyl-ACP (n-C10:0ACP) + H+ + Malonyl-[acyl-carrier protein] => 3-Oxododecanoyl-[acyl-carrier protein] + Acyl carrier protein + CO2  (cytosol)
   Genes: WP_073123435.1 or WP_073123443.1

17. 3-oxoacyl-[acyl-carrier-protein] reductase (n-C12:0) (3OAR120), EC 2.3.1.86
   3-Oxododecanoyl-[acyl-carrier protein] + H+ + NADPH <=> (R)-3-Hydroxydodecanoyl-[acyl-carrier protein] + NADP+  (cytosol)
   Genes: WP_073123439.1 or WP_073126336.1

18. 3-hydroxyacyl-[acyl-carrier-protein] dehydratase (n-C12:0) (3HAD120), EC 4.2.1.59
   (R)-3-Hydroxydodecanoyl-[acyl-carrier protein] => H2O + Trans-Dodec-2-enoyl-[acyl-carrier protein]  (cytosol)
   Genes: WP_073126179.1

19. Enoyl-[acyl-carrier-protein] reductase (NADH) (n-C12:0) (EAR120x), EC 2.3.1.-
   H+ + NADH + Trans-Dodec-2-enoyl-[acyl-carrier protein] => Dodecanoyl-ACP (n-C12:0ACP) + NAD+  (cytosol)
   Genes: WP_073123728.1

20. 3-oxoacyl-[acyl-carrier-protein] synthase (n-C14:0) (3OAS140), EC 2.3.1.86
   Dodecanoyl-ACP (n-C12:0ACP) + H+ + Malonyl-[acyl-carrier protein] => 3-Oxotetradecanoyl-[acyl-carrier protein] + Acyl carrier protein + CO2  (cytosol)
   Genes: WP_073123435.1 or WP_073123443.1

21. 3-oxoacyl-[acyl-carrier-protein] reductase (n-C14:0) (3OAR140), EC 2.3.1.86
   3-Oxotetradecanoyl-[acyl-carrier protein] + H+ + NADPH <=> (R)-3-Hydroxytetradecanoyl-[acyl-carrier protein] + NADP+  (cytosol)
   Genes: WP_073123439.1 or WP_073126336.1

22. 3-hydroxyacyl-[acyl-carrier-protein] dehydratase (n-C14:0) (3HAD140), EC 4.2.1.59
   (R)-3-Hydroxytetradecanoyl-[acyl-carrier protein] => H2O + Trans-Tetradec-2-enoyl-[acyl-carrier protein]  (cytosol)
   Genes: WP_073126179.1

23. Enoyl-[acyl-carrier-protein] reductase (NADH) (n-C14:0) (EAR140x), EC 2.3.1.-
   H+ + NADH + Trans-Tetradec-2-enoyl-[acyl-carrier protein] => Myristoyl-ACP (n-C14:0ACP) + NAD+  (cytosol)
   Genes: WP_073123728.1

24. 3-oxoacyl-[acyl-carrier-protein] synthase (n-C16:0) (3OAS160), EC 2.3.1.86
   H+ + Malonyl-[acyl-carrier protein] + Myristoyl-ACP (n-C14:0ACP) => 3-Oxohexadecanoyl-[acyl-carrier protein] + Acyl carrier protein + CO2  (cytosol)
   Genes: WP_073123435.1 or WP_073123443.1

25. 3-oxoacyl-[acyl-carrier-protein] reductase (n-C16:0) (3OAR160), EC 2.3.1.86
   3-Oxohexadecanoyl-[acyl-carrier protein] + H+ + NADPH <=> R-3-hydroxypalmitoyl-[acyl-carrier protein] + NADP+  (cytosol)
   Genes: WP_073123439.1 or WP_073126336.1

26. 3-hydroxyacyl-[acyl-carrier-protein] dehydratase (n-C16:0) (3HAD160), EC 4.2.1.59
   R-3-hydroxypalmitoyl-[acyl-carrier protein] => H2O + Trans-Hexadec-2-enoyl-[acyl-carrier protein]  (cytosol)
   Genes: WP_073126179.1

27. Enoyl-[acyl-carrier-protein] reductase (NADH) (n-C16:0) (EAR160x), EC 1.3.1.9
   H+ + NADH + Trans-Hexadec-2-enoyl-[acyl-carrier protein] => NAD+ + Palmitoyl-ACP (n-C16:0ACP)  (cytosol)
   Genes: WP_073123728.1

28. 3-oxoacyl-[acyl-carrier-protein] synthase (n-C18:0) (3OAS180), EC 2.3.1.41
   H+ + Malonyl-[acyl-carrier protein] + Palmitoyl-ACP (n-C16:0ACP) => 3-Oxooctadecanoyl-[acyl-carrier protein] + Acyl carrier protein + CO2  (cytosol)
   Genes: WP_073123435.1 or WP_073123443.1

29. 3-oxoacyl-[acyl-carrier-protein] reductase (n-C18:0) (3OAR180), EC 1.1.1.100
   3-Oxooctadecanoyl-[acyl-carrier protein] + H+ + NADPH <=> (R)-3-Hydroxyoctadecanoyl-[acyl-carrier protein] + NADP+  (cytosol)
   Genes: WP_073123439.1 or WP_073126336.1

30. 3-hydroxyacyl-[acyl-carrier-protein] dehydratase (n-C18:0) (3HAD180), EC 4.2.1.61
   (R)-3-Hydroxyoctadecanoyl-[acyl-carrier protein] => H2O + Trans-octadec-2-enoyl-[acyl-carrier protein]  (cytosol)
   Genes: WP_073126179.1

31. Enoyl-[acyl-carrier-protein] reductase (NADH) (n-C18:0) (EAR180x), EC 1.3.1.9
   H+ + NADH + Trans-octadec-2-enoyl-[acyl-carrier protein] => NAD+ + Octadecanoyl-ACP (n-C18:0ACP)  (cytosol)
   Genes: WP_073123728.1

32. Acyl-[acyl-carrier-protein] synthetase (n-C14:0) (AACPS1), EC 6.2.1.20
   Acyl carrier protein + ATP + Tetradecanoate (n-C14:0) => AMP + Myristoyl-ACP (n-C14:0ACP) + Diphosphate  (cytosol)

33. Acyl-[acyl-carrier-protein] synthetase  (n-C16:0) (AACPS3), EC 6.2.1.20
   Acyl carrier protein + ATP + Hexadecanoate (n-C16:0) => AMP + Palmitoyl-ACP (n-C16:0ACP) + Diphosphate  (cytosol)

34. Acyl-[acyl-carrier-protein] synthetase  (n-C16:1) (AACPS4)
   Acyl carrier protein + ATP + Hexadecenoate (n-C16:1) => AMP + Cis-hexadec-9-enoyl-[acyl-carrier protein] (n-C16:1) + Diphosphate  (cytosol)

35. 3-oxoacyl-[acyl-carrier-protein] synthase (n-C18:1) (3OAS181), EC 2.3.1.179
   H+ + Cis-hexadec-9-enoyl-[acyl-carrier protein] (n-C16:1) + Malonyl-[acyl-carrier protein] => 3-oxo-cis-vacc-11-enoyl-[acyl-carrier protein] + Acyl carrier protein + CO2  (cytosol)
   Genes: WP_073123435.1 or WP_073123443.1

36. 3-oxoacyl-[acyl-carrier-protein] reductase (n-C18:1) (3OAR181), EC 1.1.1.100
   3-oxo-cis-vacc-11-enoyl-[acyl-carrier protein] + H+ + NADPH => (R)-3-hydroxy-cis-vacc-11-enoyl-[acyl-carrier protein] + NADP+  (cytosol)
   Genes: WP_073123439.1 or WP_073126336.1

37. 3-hydroxyacyl-[acyl-carrier-protein] dehydratase (n-C18:1) (3HAD181), EC 4.2.1.61
   (R)-3-hydroxy-cis-vacc-11-enoyl-[acyl-carrier protein] => H2O + Trans-3-cis-11-vacceoyl-[acyl-carrier protein]  (cytosol)
   Genes: WP_073126179.1

38. Enoyl-[acyl-carrier-protein] reductase (NADH) (n-C18:1) (EAR181x), EC 1.3.1.9
   H+ + NADH + Trans-3-cis-11-vacceoyl-[acyl-carrier protein] => NAD+ + Cis-octadec-11-enoyl-[acyl-carrier protein] (n-C18:1)  (cytosol)
   Genes: WP_073123728.1

39. Acyl-[acyl-carrier-protein] synthetase  (n-C18:1) (AACPS5)
   Acyl carrier protein + ATP + Octadecenoate (n-C18:1) => AMP + Cis-octadec-11-enoyl-[acyl-carrier protein] (n-C18:1) + Diphosphate  (cytosol)

40. Acyl-[acyl-carrier-protein] synthetase  (n-C18:0) (AACPS6), EC 6.2.1.20
   Acyl carrier protein + ATP + Octadecanoate (n-C18:0) => AMP + Octadecanoyl-ACP (n-C18:0ACP) + Diphosphate  (cytosol)

41. Acyl-[acyl-carrier-protein] synthetase  (n-C12:0) (AACPS7), EC 6.2.1.
   Acyl carrier protein + ATP + Dodecanoate (n-C12:0) => AMP + Dodecanoyl-ACP (n-C12:0ACP) + Diphosphate  (cytosol)

42. Trans-2-decenoyl-ACP isomerase (T2DECAI)
   Trans-Dec-2-enoyl-[acyl-carrier protein] <=> Cis-dec-3-enoyl-[acyl-carrier protein] (n-C10:1)  (cytosol)

43. 3-oxoacyl-[acyl-carrier-protein] synthase (n-C12:1) (3OAS121), EC 2.3.1.41
   Cis-dec-3-enoyl-[acyl-carrier protein] (n-C10:1) + H+ + Malonyl-[acyl-carrier protein] => 3-oxo-cis-dodec-5-enoyl-[acyl-carrier protein] + Acyl carrier protein + CO2  (cytosol)
   Genes: WP_073123435.1 or WP_073123443.1

44. 3-oxoacyl-[acyl-carrier-protein] reductase (n-C12:1) (3OAR121), EC 1.1.1.100
   3-oxo-cis-dodec-5-enoyl-[acyl-carrier protein] + H+ + NADPH => (R)-3-hydroxy-cis-dodec-5-enoyl-[acyl-carrier protein] + NADP+  (cytosol)
   Genes: WP_073123439.1 or WP_073126336.1

45. 3-hydroxyacyl-[acyl-carrier-protein] dehydratase (n-C12:1) (3HAD121), EC 4.2.1.61
   (R)-3-hydroxy-cis-dodec-5-enoyl-[acyl-carrier protein] => H2O + Trans-3-cis-5-dodecenoyl-[acyl-carrier protein]  (cytosol)
   Genes: WP_073126179.1

46. Enoyl-[acyl-carrier-protein] reductase (NADH) (n-C12:1) (EAR121x), EC 1.3.1.9
   H+ + NADH + Trans-3-cis-5-dodecenoyl-[acyl-carrier protein] => Cis-dodec-5-enoyl-[acyl-carrier protein] (n-C12:1) + NAD+  (cytosol)
   Genes: WP_073123728.1

47. 3-oxoacyl-[acyl-carrier-protein] synthase (n-C14:1) (3OAS141), EC 2.3.1.41
   Cis-dodec-5-enoyl-[acyl-carrier protein] (n-C12:1) + H+ + Malonyl-[acyl-carrier protein] => 3-oxo-cis-myristol-7-eoyl-[acyl-carrier protein] + Acyl carrier protein + CO2  (cytosol)
   Genes: WP_073123435.1 or WP_073123443.1

48. 3-oxoacyl-[acyl-carrier-protein] reductase (n-C14:1) (3OAR141), EC 1.1.1.100
   3-oxo-cis-myristol-7-eoyl-[acyl-carrier protein] + H+ + NADPH => (R)-3-hydroxy-cis-myristol-7-eoyl-[acyl-carrier protein] + NADP+  (cytosol)
   Genes: WP_073123439.1 or WP_073126336.1

49. 3-hydroxyacyl-[acyl-carrier-protein] dehydratase (n-C14:1) (3HAD141), EC 4.2.1.61
   (R)-3-hydroxy-cis-myristol-7-eoyl-[acyl-carrier protein] => H2O + Trans-3-cis-7-myristoleoyl-[acyl-carrier protein]  (cytosol)
   Genes: WP_073126179.1

50. Enoyl-[acyl-carrier-protein] reductase (NADH) (n-C14:1) (EAR141x), EC 1.3.1.9
   H+ + NADH + Trans-3-cis-7-myristoleoyl-[acyl-carrier protein] => NAD+ + Cis-tetradec-7-enoyl-[acyl-carrier protein] (n-C14:1)  (cytosol)
   Genes: WP_073123728.1

51. 3-oxoacyl-[acyl-carrier-protein] synthase (n-C16:1) (3OAS161), EC 2.3.1.41
   H+ + Malonyl-[acyl-carrier protein] + Cis-tetradec-7-enoyl-[acyl-carrier protein] (n-C14:1) => 3-oxo-cis-palm-9-eoyl-[acyl-carrier protein] + Acyl carrier protein + CO2  (cytosol)
   Genes: WP_073123435.1 or WP_073123443.1

52. 3-oxoacyl-[acyl-carrier-protein] reductase (n-C16:1) (3OAR161), EC 1.1.1.100
   3-oxo-cis-palm-9-eoyl-[acyl-carrier protein] + H+ + NADPH => (R)-3-hydroxy-cis-palm-9-eoyl-[acyl-carrier protein] + NADP+  (cytosol)
   Genes: WP_073123439.1 or WP_073126336.1

53. 3-hydroxyacyl-[acyl-carrier-protein] dehydratase (n-C16:1) (3HAD161), EC 4.2.1.61
   (R)-3-hydroxy-cis-palm-9-eoyl-[acyl-carrier protein] => H2O + Trans-3-cis-9-palmitoleoyl-[acyl-carrier protein]  (cytosol)
   Genes: WP_073126179.1

54. Enoyl-[acyl-carrier-protein] reductase (NADH) (n-C16:1) (EAR161x), EC 1.3.1.9
   H+ + NADH + Trans-3-cis-9-palmitoleoyl-[acyl-carrier protein] => Cis-hexadec-9-enoyl-[acyl-carrier protein] (n-C16:1) + NAD+  (cytosol)
   Genes: WP_073123728.1

55. D-alanine-D-alanine ligase (reversible) (ALAALAr), EC 6.3.2.4
   2 D-Alanine + ATP <=> ADP + D-Alanyl-D-alanine + H+ + Phosphate  (cytosol)
   Genes: WP_073124258.1 or WP_073125571.1 or WP_084120195.1

56. UDP-N-acetylmuramoyl-L-alanyl-D-glutamyl-meso-2,6-diaminopimeloyl-D-alanyl-D-alanine synthetase (UGMDDS), EC 6.3.2.10
   D-Alanyl-D-alanine + ATP + UDP-N-acetylmuramoyl-L-alanyl-D-gamma-glutamyl-meso-2,6-diaminopimelate => ADP + H+ + Phosphate + UDP-N-acetylmuramoyl-L-alanyl-D-glutamyl-meso-2,6-diaminopimeloyl-D-alanyl-D-alanine  (cytosol)
   Genes: WP_073124800.1

57. Phospho-N-acetylmuramoyl-pentapeptide-transferase (meso-2,6-diaminopimelate) (PAPPT3), EC 2.7.8.13
   Undecaprenyl phosphate + UDP-N-acetylmuramoyl-L-alanyl-D-glutamyl-meso-2,6-diaminopimeloyl-D-alanyl-D-alanine => Undecaprenyl-diphospho-N-acetylmuramoyl-L-alanyl-D-glutamyl-meso-2,6-diaminopimeloyl-D-alanyl-D-alanine + UMP  (cytosol)
   Genes: WP_073124798.1

58. UDP-N-acetylglucosamine-N-acetylmuramyl-(pentapeptide)pyrophosphoryl-undecaprenol N-acetylglucosamine transferase (UAGPT3), EC 2.4.1.227
   UDP-N-acetyl-D-glucosamine + Undecaprenyl-diphospho-N-acetylmuramoyl-L-alanyl-D-glutamyl-meso-2,6-diaminopimeloyl-D-alanyl-D-alanine => H+ + Undecaprenyl-diphospho-N-acetylmuramoyl-(N-acetylglucosamine)-L-ala-D-glu-meso-2,6-diaminopimeloyl-D-ala-D-ala + UDP  (cytosol)
   Genes: WP_073124794.1 or WP_073127675.1

59. PBP substrate translocator (UAAGMDt)
   Undecaprenyl-diphospho-N-acetylmuramoyl-(N-acetylglucosamine)-L-ala-D-glu-meso-2,6-diaminopimeloyl-D-ala-D-ala [cytosol] <=> Undecaprenyl-diphospho-N-acetylmuramoyl-(N-acetylglucosamine)-L-ala-D-glu-meso-2,6-diaminopimeloyl-D-ala-D-ala [extracellular space]
   Genes: WP_073124790.1

60. Murein polymerizing transglycosylase 2 (three linked units) (MPTG2ex)
   Two linked disacharide pentapeptide murein units (uncrosslinked, middle of chain) + Undecaprenyl-diphospho-N-acetylmuramoyl-(N-acetylglucosamine)-L-ala-D-glu-meso-2,6-diaminopimeloyl-D-ala-D-ala => H+ + Three linked disacharide pentapeptide murein units (uncrosslinked, middle of chain) + Undecaprenyl diphosphate  (extracellular space)
   Genes: WP_073123107.1

61. Murein crosslinking transpeptidase 1A:(A2pm->D-ala) (periplasm) (MCTP2Aex)
   Three linked disacharide pentapeptide murein units (uncrosslinked, middle of chain) => 2 D-Alanine + Three disacharide linked murein units (pentapeptide crosslinked tetrapeptide (A2pm->D-ala) tetrapeptide corsslinked tetrapeptide (A2pm->D-ala)) (middle of chain)  (extracellular space)
   Genes: WP_073123107.1 or WP_073125838.1

62. Murein D,D-carboxypeptidase (murein5px4px4p) (periplasm) (MDDCP2ex), EC 3.4.16.4
   H2O + Three disacharide linked murein units (pentapeptide crosslinked tetrapeptide (A2pm->D-ala) tetrapeptide corsslinked tetrapeptide (A2pm->D-ala)) (middle of chain) => D-Alanine + Three disacharide linked murein units (tetrapeptide crosslinked tetrapeptide (A2pm->D-ala) & tetrapeptide corsslinked tetrapeptide (A2pm->D-ala)) (middle of chain)  (extracellular space)
   Genes: WP_073123605.1

63. Undecaprenyl-diphosphatase (periplasm) (UDCPDPex)
   H2O + Undecaprenyl diphosphate => H+ + Phosphate + Undecaprenyl phosphate  (extracellular space)
   Genes: WP_073123790.1

64. Murein polymerizing transglycosylase (MPTGex)
   2 Undecaprenyl-diphospho-N-acetylmuramoyl-(N-acetylglucosamine)-L-ala-D-glu-meso-2,6-diaminopimeloyl-D-ala-D-ala => 2 H+ + Two linked disacharide pentapeptide murein units (uncrosslinked, middle of chain) + 2 Undecaprenyl diphosphate  (extracellular space)
   Genes: WP_073123107.1

65. Murein crosslinking transpeptidase 1A:(A2pm->D-ala) (periplasm) (MCTP1Aex)
   Two linked disacharide pentapeptide murein units (uncrosslinked, middle of chain) => D-Alanine + Two disacharide linked murein units, pentapeptide crosslinked tetrapeptide (A2pm->D-ala) (middle of chain)  (extracellular space)
   Genes: WP_073123107.1 or WP_073125838.1

66. Murein D,D-carboxypeptidase (murein5px4p) (periplasm) (MDDCP1ex), EC 3.4.16.4
   H2O + Two disacharide linked murein units, pentapeptide crosslinked tetrapeptide (A2pm->D-ala) (middle of chain) => D-Alanine + Two disacharide linked murein units, tetrapeptide corsslinked tetrapeptide (A2pm->D-ala) (middle of chain)  (extracellular space)
   Genes: WP_073123605.1

67. Murein crosslinking transpeptidase 1B:(A2pm->A2pm) (periplasm) (MCTP1Bex)
   Two linked disacharide pentapeptide murein units (uncrosslinked, middle of chain) => D-Alanyl-D-alanine + Two disacharide linked murein units, pentapeptide corsslinked tripeptide (A2pm->A2pm) (middle of chain)  (extracellular space)
   Genes: WP_073123107.1

68. Murein D,D-carboxypeptidase (murein5p5p) (periplasm) (MDDCP3ex), EC 3.4.16.4
   H2O + Two linked disacharide pentapeptide murein units (uncrosslinked, middle of chain) => D-Alanine + Two linked disacharide pentapeptide and tetrapeptide murein units (uncrosslinked, middle of chain)  (extracellular space)
   Genes: WP_073123605.1

69. Murein D,D-carboxypeptidase (murein5p4p) (periplasm) (MDDCP4ex), EC 3.4.16.4
   H2O + Two linked disacharide pentapeptide and tetrapeptide murein units (uncrosslinked, middle of chain) => D-Alanine + Two linked disacharide tetrapeptide murein units (uncrosslinked, middle of chain)  (extracellular space)
   Genes: WP_073123605.1

70. Fatty-acid-CoA ligase (tetradecenoate transport via vectoral Co-A coupling) (FACOAL141t2pp)
   ATP [cytosol] + CoA [cytosol] + H+ [periplasm] + Tetradecenoate (n-C14:1) [periplasm] => AMP [cytosol] + H+ [cytosol] + Diphosphate [cytosol] + Tetradecenoyl-CoA (n-C14:1CoA) [cytosol]

71. Fatty-acid-CoA thioesterase (tetradecenoate) (FACOAE141)
   H2O + Tetradecenoyl-CoA (n-C14:1CoA) => CoA + H+ + Tetradecenoate (n-C14:1)  (cytosol)

72. Fatty-acid-CoA ligase (hexadecenoate transport via vectoral Co-A coupling) (FACOAL161t2pp)
   ATP [cytosol] + CoA [cytosol] + H+ [periplasm] + Hexadecenoate (n-C16:1) [periplasm] => AMP [cytosol] + H+ [cytosol] + Hexadecenoyl-CoA (n-C16:1CoA) [cytosol] + Diphosphate [cytosol]

73. Fatty-acid-CoA thioesterase (hexadecenoate) (FACOAE161)
   H2O + Hexadecenoyl-CoA (n-C16:1CoA) => CoA + H+ + Hexadecenoate (n-C16:1)  (cytosol)

74. Fatty-acid-CoA ligase (octadecanoate transport via vectoral Co-A coupling) (FACOAL180t2pp)
   ATP [cytosol] + CoA [cytosol] + H+ [periplasm] + Octadecanoate (n-C18:0) [periplasm] => AMP [cytosol] + H+ [cytosol] + Diphosphate [cytosol] + Stearoyl-CoA (n-C18:0CoA) [cytosol]

75. Fatty-acid-CoA ligase (octadecenoate transport via vectoral Co-A coupling) (FACOAL181t2pp)
   ATP [cytosol] + CoA [cytosol] + H+ [periplasm] + Octadecenoate (n-C18:1) [periplasm] => AMP [cytosol] + H+ [cytosol] + Octadecenoyl-CoA (n-C18:1CoA) [cytosol] + Diphosphate [cytosol]

76. Glucosamine-1-phosphate N-acetyltransferase (G1PACT), EC 2.3.1.157
   Acetyl-CoA + D-Glucosamine 1-phosphate => N-Acetyl-D-glucosamine 1-phosphate + CoA + H+  (cytosol)
   Genes: WP_073126548.1 or WP_073127593.1

77. UDP-N-acetylglucosamine diphosphorylase (UAGDP), EC 2.7.7.23
   N-Acetyl-D-glucosamine 1-phosphate + H+ + UTP => Diphosphate + UDP-N-acetyl-D-glucosamine  (cytosol)
   Genes: WP_073126548.1 or WP_073127593.1

78. UDP-N-acetylglucosamine 1-carboxyvinyltransferase (UAGCVT), EC 2.5.1.7
   Phosphoenolpyruvate + UDP-N-acetyl-D-glucosamine => Phosphate + UDP-N-acetyl-3-O-(1-carboxyvinyl)-D-glucosamine  (cytosol)
   Genes: WP_073124792.1 or WP_073126168.1

79. UDP-N-acetylenolpyruvoylglucosamine reductase (UAPGR), EC 1.3.1.98
   H+ + NADPH + UDP-N-acetyl-3-O-(1-carboxyvinyl)-D-glucosamine => NADP+ + UDP-N-acetylmuramate  (cytosol)
   Genes: WP_073126710.1

80. UDP-N-acetylmuramoyl-L-alanine synthetase (UAMAS), EC 6.3.2.8
   L-Alanine + ATP + UDP-N-acetylmuramate => ADP + H+ + Phosphate + UDP-N-acetylmuramoyl-L-alanine  (cytosol)
   Genes: WP_073126543.1

81. UDP-N-acetylmuramoyl-L-alanyl-D-glutamate synthetase (UAMAGS), EC 6.3.2.9
   ATP + D-Glutamate + UDP-N-acetylmuramoyl-L-alanine => ADP + H+ + Phosphate + UDP-N-acetylmuramoyl-L-alanyl-D-glutamate  (cytosol)
   Genes: WP_073124796.1

82. UDP-N-acetylmuramoyl-L-alanyl-D-glutamyl-meso-2,6-diaminopimelate synthetase (UAAGDS), EC 6.3.2.13
   Meso-2,6-Diaminoheptanedioate + ATP + UDP-N-acetylmuramoyl-L-alanyl-D-glutamate => ADP + H+ + Phosphate + UDP-N-acetylmuramoyl-L-alanyl-D-gamma-glutamyl-meso-2,6-diaminopimelate  (cytosol)
   Genes: WP_073124823.1

83. UTP-glucose-1-phosphate uridylyltransferase (irreversible) (GALUi), EC 2.7.7.9
   D-Glucose 1-phosphate + H+ + UTP => Diphosphate + UDPglucose  (cytosol)
   Genes: WP_073127683.1

84. UDPglucose 6-dehydrogenase (UDPGD), EC 1.1.1.22
   H2O + 2 NAD+ + UDPglucose => 3 H+ + 2 NADH + UDP-D-glucuronate  (cytosol)
   Genes: WP_073126210.1

85. Glutamine-fructose-6-phosphate transaminase (GF6PTA), EC 2.6.1.16
   D-Fructose 6-phosphate + L-Glutamine => D-Glucosamine 6-phosphate + L-Glutamate  (cytosol)
   Genes: WP_073127614.1

86. Phosphoglucosamine mutase (PGAMT), EC 5.4.2.10
   D-Glucosamine 1-phosphate <=> D-Glucosamine 6-phosphate  (cytosol)
   Genes: WP_073127612.1

87. Glutamate racemase (GLUR), EC 5.1.1.3
   D-Glutamate <=> L-Glutamate  (cytosol)
   Genes: WP_073124260.1

88. Murein D,D-carboxypeptidase (murein5p3p) (periplasm) (MDDCP5ex), EC 3.4.16.4
   H2O + Two linked disacharide pentapeptide and tripeptide murein units (uncrosslinked, middle of chain) => D-Alanine + Two linked disacharide tetrapeptide and tripeptide murein units (uncrosslinked, middle of chain)  (extracellular space)
   Genes: WP_073123605.1

89. Undecaprenyl-diphosphatase (UDCPDP)
   H2O + Undecaprenyl diphosphate => H+ + Phosphate + Undecaprenyl phosphate  (cytosol)
   Genes: WP_073123790.1

90. GDP-mannose phyrophosphatase (GDPMNP), EC 3.6.1.21
   GDP-D-mannose + H2O => GMP + 2 H+ + D-Mannose 1-phosphate  (cytosol)

91. Mannose-1-phosphate guanylyltransferase (GDP) (MAN1PT2), EC 2.7.7.22
   GDP + H+ + D-Mannose 1-phosphate => GDP-D-mannose + Phosphate  (cytosol)
   Genes: WP_073126197.1